Pathway: Sulfur relay system - Campylobacter californiensis
KEGG pathway ccaq04122
Organism: Campylobacter californiensis (Prokaryotes > Bacteria > Campylobacterota > Campylobacter)
Projected from a reference pathway through KEGG orthologs, so not all of it need apply to this organism.
Class: Genetic Information Processing > Folding, sorting and degradation

Ubiquitin and ubiquitin-like proteins (Ubls) are signalling messengers that control many cellular functions, such as cell proliferation, apoptosis, and DNA repair. It is suggested that Ub-protein modification evolved from prokaryotic sulfurtransfer systems. Molybdenum cofactor (Moco) and thiamin are sulfur-containing cofactors whose biosynthesis includes a key sulfur transfer step that uses unique sulfur carrier proteins, MoaD and ThiS. Ubiquitin, MoaD, and ThiS are all structurally related proteins whose C-termini are activated through adenylation by homologous E1-like enzymes. s2T biosynthesis may share similar chemistry with Moco and thiamin synthesis. In Saccharomyces cerevisiae, Urm1 and Uba4 function as part of a ubl protein conjugation system, though they have sequence homology to bacterial sulfur-transfer enzymes and the ability to function in sulfur transfer.

## Interactions and regulation (reference wiring, genes placed by orthology)
- Key: -> activation, -| inhibition, => induced expression, =| repressed expression, --- binding, -+- dissociation, ..> indirect effect, -/- lost interaction, ... state change.
- moaD -> moaE
- thiS -> thiF

## Genes
- mnmA (CCAL_0362): tRNA-uridine 2-sulfurtransferase [K00566; EC 2.8.1.13]
- CCAL_1798: tRNA-uridine 2-sulfurtransferase [K00566; EC 2.8.1.13]
- thiF (CCAL_0894): sulfur carrier protein ThiS adenylyltransferase [K03148; EC 2.7.7.73]
- thiS (CCAL_0895): sulfur carrier protein [K03154]
- moaE (CCAL_1564): molybdopterin synthase catalytic subunit [K03635; EC 2.8.1.12]
- moaD (CCAL_1565): sulfur-carrier protein [K03636]
- moaC (CCAL_1659): cyclic pyranopterin monophosphate synthase [K03637; EC 4.6.1.17]
- moaA (CCAL_0121): GTP 3',8-cyclase [K03639; EC 4.1.99.22]
- mogA (CCAL_0827): molybdopterin adenylyltransferase [K03831; EC 2.7.7.75]
- iscS (CCAL_0154): cysteine desulfurase [K04487; EC 2.8.1.7]
